Organism: Bacteroides salyersiae CL02T12C01. Proteins placed by automatic annotation (unreviewed entries).

Sub-pathway: lipid IV(A) from (3R)-3-hydroxytetradecanoyl-[acyl-carrier-protein] and UDP-N-acetyl-alpha-D-glucosamine
Step 2 of 6: UDP-3-O-acyl-N-acetylglucosamine deacetylase (EC 3.5.1.108); 3-hydroxyacyl-[acyl-carrier-protein] dehydratase (EC 4.2.1.59). Genes: lpxC (HMPREF1071_00509, I9TKR8)
  a UDP-3-O-[(3R)-3-hydroxyacyl]-N-acetyl-alpha-D-glucosamine + H2O = a UDP-3-O-[(3R)-3-hydroxyacyl]-alpha-D-glucosamine + acetate [RHEA:67816]
  a (3R)-hydroxyacyl-[ACP] = a (2E)-enoyl-[ACP] + H2O [RHEA:13097]
Step 6 of 6: tetraacyldisaccharide 4'-kinase (EC 2.7.1.130). Genes: lpxK (HMPREF1071_04418, I8Y0U3)
  a lipid A disaccharide + ATP = a lipid IVA + ADP + H(+) [RHEA:67840]

Pathway: lipid IV(A) biosynthesis (glycolipid biosynthesis) in Bacteroides salyersiae CL02T12C01.
